Phenylalanine metabolism - Gloeobacter violaceus
KEGG pathway gvi00360
Organism: Gloeobacter violaceus (Prokaryotes > Bacteria > Cyanobacteriota > Gloeobacter)
Projected from a reference pathway through KEGG orthologs, so not all of it need apply to this organism.
Class: Metabolism > Amino acid metabolism

Reactions
- Phenylpyruvate <=> L-Phenylalanine. L-Phenylalanine + 2-Oxoglutarate <=> Phenylpyruvate + L-Glutamate (R00694, EC 2.6.1.1, 2.6.1.9). Catalysed by aspartate aminotransferase: glr2600; histidinol-phosphate aminotransferase: hisC (gll1323), hisC (gll2475).
- Phenylpyruvate => 2-Hydroxyphenylacetate. Phenylpyruvate + Oxygen <=> 2-Hydroxyphenylacetate + CO2 (R01372, EC 1.13.11.27). Catalysed by 4-hydroxyphenylpyruvate dioxygenase: glr3091.
- 2-Phenylacetamide => Phenylacetic acid. 2-Phenylacetamide + H2O <=> Phenylacetic acid + Ammonia (R02540, EC 3.5.1.4). Catalysed by amidase: ORF_ID:glr4054 (glr4054).
- L-Phenylalanine => 2-Phenylacetamide. L-Phenylalanine + Oxygen <=> 2-Phenylacetamide + CO2 (R00698, EC 1.11.1.21). Catalysed by catalase-peroxidase: ORF_ID:gll2771 (gll2771).
